Organism: Helianthus annuus
Source: MapMan bin assignment (PLAZA 5.0)

Genes assigned to this bin (1):
- HanXRQChr08g0221881

MapMan bin: Chromatin organisation > DNA methylation > RNA-directed DNA methylation (RdDM) pathway > RDR2-polymerase accessory protein (CLSY1/2)
Identifier: 12.5.1.10
Parent bin: Chromatin organisation > DNA methylation > RNA-directed DNA methylation (RdDM) pathway
